Organism: Prosthecobacter gellanilyticus. Proteins placed by automatic annotation (unreviewed entries).

Sub-pathway: L-tryptophan from chorismate
Step 1 of 5: anthranilate synthase (EC 4.1.3.27). Genes: trpE (BGE01nite_35130, A0A512MBV6)
  chorismate + L-glutamine = anthranilate + pyruvate + L-glutamate + H(+) [RHEA:21732]
Step 2 of 5: anthranilate phosphoribosyltransferase (EC 2.4.2.18). Genes: trpD (BGE01nite_08040, A0A512M452)
  N-(5-phospho-beta-D-ribosyl)anthranilate + diphosphate = 5-phospho-alpha-D-ribose 1-diphosphate + anthranilate [RHEA:11768]
Step 3 of 5: phosphoribosylanthranilate isomerase (EC 5.3.1.24). Genes: trpF (BGE01nite_18350, A0A512M744)
  N-(5-phospho-beta-D-ribosyl)anthranilate = 1-(2-carboxyphenylamino)-1-deoxy-D-ribulose 5-phosphate [RHEA:21540]
Step 4 of 5: indole-3-glycerol-phosphate synthase (EC 4.1.1.48). Genes: trpC (BGE01nite_04570, A0A512M348)
  1-(2-carboxyphenylamino)-1-deoxy-D-ribulose 5-phosphate + H(+) = (1S,2R)-1-C-(indol-3-yl)glycerol 3-phosphate + CO2 + H2O [RHEA:23476]
Step 5 of 5: tryptophan synthase (EC 4.2.1.20). Genes: trpB (BGE01nite_34610, A0A512MBP8), trpA (BGE01nite_53140, A0A512MH10)
  (1S,2R)-1-C-(indol-3-yl)glycerol 3-phosphate + L-serine = D-glyceraldehyde 3-phosphate + L-tryptophan + H2O [RHEA:10532]

Pathway: L-tryptophan biosynthesis (amino-acid biosynthesis) in Prosthecobacter gellanilyticus.
